Protein lipoylation via exogenous pathway in Desulfoplanes formicivorans

Class: Protein modification. Proteins placed by automatic annotation (unreviewed entries).

Sub-pathway: protein N(6)-(lipoyl)lysine from lipoate
Step 1 of 2: lipoate--protein ligase (EC 6.3.1.20). Genes: DPF_2143 (A0A194AH59)
  L-lysyl-[lipoyl-carrier protein] + (R)-lipoate + ATP = N(6)-[(R)-lipoyl]-L-lysyl-[lipoyl-carrier protein] + AMP + diphosphate + H(+) [RHEA:49288]
